Organism: Thermosulfurimonas marina SU872, genome GCF_012317585.1 (Thermodesulfobacteriota); 4 of 7 orthologous groups of one pathway present.

- NrdD, Anaerobic ribonucleoside-triphosphate reductase (COG1328; EC 1.1.98.6): FVE67_RS09335 (WP_246167912.1, 1600 aa)
- Dut, dUTP pyrophosphatase (dUTPase) (COG0756; EC 3.6.1.23): FVE67_RS06690 (WP_168719850.1, 147 aa)
- ThyX, Thymidylate synthase, FAD-dependent (COG1351; EC 2.1.1.148): FVE67_RS06695 (WP_168719851.1, 320 aa)
- Tmk, Thymidylate kinase (COG0125; EC 2.7.4.9): FVE67_RS03925 (WP_210534651.1, 373 aa)
Not found in this genome: Dcd (COG0717), Dut2 (COG4508), ThyA (COG0207)

Pathway or system: Thymidylate biosynthesis.
